A KEGG organism pathway
Organism: Sodalis ligni (Prokaryotes > Bacteria > Enterobacteria > Sodalis)
The steps and any description are KEGG's general ones. This genome's genes are matched to them by orthology.

Reactions:
  Chloranil => Tetrachlorohydroquinone. Tetrachlorohydroquinone + NAD+ <=> Chloranil + NADH + H+ (R11585, EC 1.1.1.404). Catalysed by tetrachlorobenzoquinone reductase: GTU79_01065.
  2,5-Dichloro-carboxymethylenebut-2-en-4-olide => 2,5-Dichloro-4-oxohex-2-enedioate. 2,5-Dichloro-carboxymethylenebut-2-en-4-olide + H2O <=> 2,5-Dichloro-4-oxohex-2-enedioate (R06835, EC 3.1.1.45). Catalysed by carboxymethylenebutenolidase: GTU79_01185.
  cis-2-Chloro-4-carboxymethylenebut-2-en-1,4-olide => 2-Chloromaleylacetate. cis-2-Chloro-4-carboxymethylenebut-2-en-1,4-olide + H2O <=> 2-Chloromaleylacetate (R05511, EC 3.1.1.45). Catalysed by carboxymethylenebutenolidase: GTU79_01185.
  trans-4-Carboxymethylenebut-2-en-4-olide => 2-Maleylacetate. trans-4-Carboxymethylenebut-2-en-4-olide + H2O <=> 2-Maleylacetate (R06838, EC 3.1.1.45). Catalysed by carboxymethylenebutenolidase: GTU79_01185.
  cis-4-Carboxymethylenebut-2-en-4-olide => 2-Maleylacetate. cis-4-Carboxymethylenebut-2-en-4-olide + H2O <=> 2-Maleylacetate (R03893, EC 3.1.1.45). Catalysed by carboxymethylenebutenolidase: GTU79_01185.
  Protoanemonin => cis-Acetylacrylate. Protoanemonin + H2O <=> cis-Acetylacrylate (R05510, EC 3.1.1.45). Catalysed by carboxymethylenebutenolidase: GTU79_01185.
  2,3,5-Trichlorodienelactone => 2,3,5-Trichloromaleylacetate. 2,3,5-Trichlorodienelactone + H2O <=> 2,3,5-Trichloromaleylacetate (R09136, EC 3.1.1.45). Catalysed by carboxymethylenebutenolidase: GTU79_01185.

Name of this pathway: Chlorocyclohexane and chlorobenzene degradation - Sodalis ligni
KEGG pathway slig00361
Class: Metabolism > Xenobiotics biodegradation and metabolism
